Lipoprotein biosynthesis (N-acyl transfer) in Estrella lausannensis

Class: Protein modification. Proteins placed by automatic annotation (unreviewed entries).

Member: apolipoprotein N-acyltransferase (EC 2.3.1.269). Genes: lnt (ELAC_0484, A0A0H5DQJ6)
  N-terminal S-1,2-diacyl-sn-glyceryl-L-cysteinyl-[lipoprotein] + a glycerophospholipid = N-acyl-S-1,2-diacyl-sn-glyceryl-L-cysteinyl-[lipoprotein] + a 2-acyl-sn-glycero-3-phospholipid + H(+) [RHEA:48228]
